# Phenylalanine, tyrosine and tryptophan biosynthesis - Haematospirillum jordaniae
KEGG pathway hjo00400
Organism: Haematospirillum jordaniae (Prokaryotes > Bacteria > Alphaproteobacteria > Haematospirillum)
Projected from a reference pathway through KEGG orthologs, so not all of it need apply to this organism.
Class: Metabolism > Amino acid metabolism

[Shikimate pathway, phosphoenolpyruvate + erythrose-4P => chorismate (module M00022, complete in this genome)]
1. Phosphoenolpyruvate + D-Erythrose 4-phosphate => 2-Dehydro-3-deoxy-D-arabino-heptonate 7-phosphate. Phosphoenolpyruvate + D-Erythrose 4-phosphate + H2O <=> 2-Dehydro-3-deoxy-D-arabino-heptonate 7-phosphate + Orthophosphate (R01826, EC 2.5.1.54). Catalysed by 3-deoxy-7-phosphoheptulonate synthase: AY555_07020.
2. 2-Dehydro-3-deoxy-D-arabino-heptonate 7-phosphate => 3-Dehydroquinate. 2-Dehydro-3-deoxy-D-arabino-heptonate 7-phosphate <=> 3-Dehydroquinate + Orthophosphate (R03083, EC 4.2.3.4). Catalysed by 3-dehydroquinate synthase: AY555_01625.
3. 3-Dehydroquinate <=> 3-Dehydroshikimate. 3-Dehydroquinate <=> 3-Dehydroshikimate + H2O (R03084, EC 4.2.1.10). Catalysed by 3-dehydroquinate dehydratase II: AY555_09225.
4. 3-Dehydroshikimate <=> Shikimate. Shikimate + NADP+ <=> 3-Dehydroshikimate + NADPH + H+ (R02413, EC 1.1.1.25). Catalysed by shikimate dehydrogenase: AY555_03815.
5. Shikimate => Shikimate 3-phosphate. ATP + Shikimate <=> ADP + Shikimate 3-phosphate (R02412, EC 2.7.1.71). Catalysed by shikimate kinase: AY555_01620.
6. Shikimate 3-phosphate <=> 5-O-(1-Carboxyvinyl)-3-phosphoshikimate. Phosphoenolpyruvate + Shikimate 3-phosphate <=> Orthophosphate + 5-O-(1-Carboxyvinyl)-3-phosphoshikimate (R03460, EC 2.5.1.19). Catalysed by 3-phosphoshikimate 1-carboxyvinyltransferase: AY555_02655.
7. 5-O-(1-Carboxyvinyl)-3-phosphoshikimate => Chorismate. 5-O-(1-Carboxyvinyl)-3-phosphoshikimate <=> Chorismate + Orthophosphate (R01714, EC 4.2.3.5). Catalysed by chorismate synthase: AY555_05880.

[Tryptophan biosynthesis, chorismate => tryptophan (module M00023, complete in this genome)]
1. Chorismate => Anthranilate. Chorismate + Ammonia <=> Anthranilate + Pyruvate + H2O (R00985, EC 4.1.3.27). Catalysed by anthranilate synthase component I: AY555_08895; anthranilate synthase component II: AY555_08915. Alternatively: Chorismate + L-Glutamine <=> Anthranilate + Pyruvate + L-Glutamate (R00986, EC 4.1.3.27). Catalysed by anthranilate synthase component I: AY555_08895; anthranilate synthase component II: AY555_08915.
2. Anthranilate <=> N-(5-Phospho-D-ribosyl)anthranilate. N-(5-Phospho-D-ribosyl)anthranilate + Diphosphate <=> Anthranilate + 5-Phospho-alpha-D-ribose 1-diphosphate (R01073, EC 2.4.2.18). Catalysed by anthranilate phosphoribosyltransferase: AY555_08920.
3. N-(5-Phospho-D-ribosyl)anthranilate <=> 1-(2-Carboxyphenylamino)-1-deoxy-D-ribulose 5-phosphate (R03509, EC 5.3.1.24). Catalysed by phosphoribosylanthranilate isomerase: AY555_01785.
4. 1-(2-Carboxyphenylamino)-1-deoxy-D-ribulose 5-phosphate <=> Indoleglycerol phosphate. 1-(2-Carboxyphenylamino)-1-deoxy-D-ribulose 5-phosphate <=> Indoleglycerol phosphate + CO2 + H2O (R03508, EC 4.1.1.48). Catalysed by indole-3-glycerol phosphate synthase: AY555_08925.
5. Indoleglycerol phosphate <=> L-Tryptophan. L-Serine + Indoleglycerol phosphate <=> L-Tryptophan + D-Glyceraldehyde 3-phosphate + H2O (R02722, EC 4.2.1.20). Catalysed by tryptophan synthase alpha chain: trpA (AY555_01385); tryptophan synthase beta chain: AY555_01390.

[Further reactions]
  Prephenate => Phenylpyruvate. Prephenate <=> Phenylpyruvate + H2O + CO2 (R01373, EC 4.2.1.51). Catalysed by prephenate dehydratase: AY555_01370.
  Phenylpyruvate <=> L-Phenylalanine. L-Phenylalanine + 2-Oxoglutarate <=> Phenylpyruvate + L-Glutamate (R00694, EC 2.6.1.1). Catalysed by aspartate aminotransferase: AY555_05730.
  Prephenate <=> 3-(4-Hydroxyphenyl)pyruvate. Prephenate + NAD+ <=> 3-(4-Hydroxyphenyl)pyruvate + CO2 + NADH + H+ (R01728, EC 1.3.1.12). Catalysed by cyclohexadieny/prephenate dehydrogenase: AY555_05305.
  3-(4-Hydroxyphenyl)pyruvate <=> L-Tyrosine. L-Tyrosine + 2-Oxoglutarate <=> 3-(4-Hydroxyphenyl)pyruvate + L-Glutamate (R00734, EC 2.6.1.1). Catalysed by aspartate aminotransferase: AY555_05730.
  L-Arogenate => L-Tyrosine. L-Arogenate + NAD+ <=> L-Tyrosine + CO2 + NADH + H+ (R00732, EC 1.3.1.43). Catalysed by cyclohexadieny/prephenate dehydrogenase: AY555_05305.
  L-Arogenate => L-Phenylalanine. L-Arogenate <=> L-Phenylalanine + H2O + CO2 (R00691, EC 4.2.1.51). Catalysed by prephenate dehydratase: AY555_01370.
  Indoleglycerol phosphate <=> Indole. Indoleglycerol phosphate <=> Indole + D-Glyceraldehyde 3-phosphate (R02340, EC 4.2.1.20). Catalysed by tryptophan synthase alpha chain: trpA; tryptophan synthase beta chain: AY555_01390.
  Indole => L-Tryptophan. L-Serine + Indole <=> L-Tryptophan + H2O (R00674, EC 4.2.1.20). Catalysed by tryptophan synthase alpha chain: trpA; tryptophan synthase beta chain: AY555_01390.

[Modules complete in this genome]
  Shikimate pathway, phosphoenolpyruvate + erythrose-4P => chorismate (M00022)
  Tryptophan biosynthesis, chorismate => tryptophan (M00023)
